Phosphatidylethanolamine biosynthesis in Rodentibacter rarus

Class: Phospholipid metabolism. Proteins placed by automatic annotation (unreviewed entries).

Sub-pathway: phosphatidylethanolamine from CDP-diacylglycerol
Step 2 of 2: phosphatidylserine decarboxylase (EC 4.1.1.65). Genes: psd (BKK50_11265, A0A1V3IEY1)
  a 1,2-diacyl-sn-glycero-3-phospho-L-serine + H(+) = a 1,2-diacyl-sn-glycero-3-phosphoethanolamine + CO2 [RHEA:20828]
